MapMan bin: RNA processing > ribonuclease activities > RNA-dependent RNase P complex > component RPP30/POP2
Species: Utricularia gibba
Database: MapMan bin assignment (PLAZA 5.0)
Identifier: 16.6.3.2
Parent bin: RNA processing > ribonuclease activities > RNA-dependent RNase P complex

Genes assigned to this bin (1):
- unitig_736.g22430
